# Protein export - Candidatus Odyssella acanthamoebae
KEGG pathway paca03060
Organism: Candidatus Odyssella acanthamoebae (Prokaryotes > Bacteria > Alphaproteobacteria > Odyssella)
Genes are placed on KEGG's reference pathway by orthology. The organism may not use every step.
Class: Genetic Information Processing > Folding, sorting and degradation

The protein export is the active transport of proteins from the cytoplasm to the exterior of the cell, or to the periplasmic compartment in Gram-negative bacteria. The sec dependent pathway is the general protein export system that transports newly synthesized proteins into or across the cell membrane. The translocation channel is formed from a conserved trimeric membrane protein complex, called the Sec61/SecY complex. The twin-arginine translocation (Tat) pathway is another protein transport system that transports folded proteins in bacteria, archaea, and chloroplasts. Many Tat systems comprise three functionally different membrane proteins, TatA, TatB, and TatC, but TatA and TatE seem to have overlapping functions, with TatA having by far the more important role.

## Genes
- ID47_08470: preprotein translocase subunit SecY [K03076]
- ID47_02465: hypothetical protein [K03075]
- ID47_02095: preprotein translocase subunit SecD [K03072]
- ID47_02100: preprotein translocase subunit SecF [K03074]
- ID47_02090: membrane protein [K03210]
- ID47_09610: hypothetical protein [K03217]
- ID47_07980: preprotein translocase subunit SecA [K03070; EC 7.4.2.8]
- ID47_10165: hypothetical protein [K03071]
- ID47_01665: RNA-binding protein [K03106; EC 3.6.5.4]
- ID47_08735: cell division protein FtsY [K03110]
- tatA (ID47_02060): preprotein translocase subunit SecA [K03116]
- ID47_02065: hypothetical protein [K03117]
- ID47_08175: hypothetical protein [K03100; EC 3.4.21.89]
- ID47_06485: signal peptidase [K03101; EC 3.4.23.36]
